# Sulfur relay system - Paracidovorax citrulli
KEGG pathway aav04122
Organism: Paracidovorax citrulli (Prokaryotes > Bacteria > Betaproteobacteria > Paracidovorax)
Projected from a reference pathway through KEGG orthologs, so not all of it need apply to this organism.
Class: Genetic Information Processing > Folding, sorting and degradation

Interactions and regulation (reference wiring, genes placed by orthology)
* Aave_2443 [iscS] activates Aave_2010 [TST]/Aave_3212 [TST].
* Aave_2443 [iscS] activates Aave_1989 [tusA].
* Aave_1242 [moaD] binds Aave_3860 [moeB].
* Aave_1242 [moaD] activates Aave_1248 [MOCS2B].
* Aave_2443 [iscS] activates Aave_3860 [moeB].

Genes
* Aave_2443: cysteine desulfurase IscS [K04487; EC 2.8.1.7]
* Aave_2010: 3-mercaptopyruvate sulfurtransferase [K01011; EC 2.8.1.1, 2.8.1.2]
* Aave_3212: 3-mercaptopyruvate sulfurtransferase [K01011; EC 2.8.1.1, 2.8.1.2]
* Aave_1989: SirA family protein [K04085; EC 2.8.1.-]
* Aave_4724: tRNA (5-methylaminomethyl-2-thiouridylate)-methyltransferase [K00566; EC 2.8.1.13]
* Aave_1248: molybdopterin synthase subunit MoaE [K03635; EC 2.8.1.12]
* Aave_2659: GTP cyclohydrolase subunit MoaA [K03639; EC 4.1.99.22]
* Aave_1242: molybdopterin synthase subunit MoaD [K03636]
* Aave_3860: [sulfur carrier protein ThiS] adenylyltransferase [K21029; EC 2.7.7.80]
* Aave_4677: GTP cyclohydrolase subunit MoaC [K03637; EC 4.6.1.17]
* Aave_2077: molybdopterin adenylyltransferase [K03831; EC 2.7.7.75]
* Aave_3069: sulfur carrier protein ThiS [K03154]
